Organism: Clohesyomyces aquaticus. Proteins placed by automatic annotation (unreviewed entries).

Sub-pathway: protein N(6)-(lipoyl)lysine from octanoyl-[acyl-carrier-protein]
Step 1 of 2: lipoyl(octanoyl) transferase (EC 2.3.1.181). Genes: BCR34DRAFT_471587 (A0A1Y2AB04)
  octanoyl-[ACP] + L-lysyl-[protein] = N(6)-octanoyl-L-lysyl-[protein] + holo-[ACP] + H(+) [RHEA:17665]
Step 2 of 2: lipoyl synthase (EC 2.8.1.8). Genes: BCR34DRAFT_485376 (A0A1Y1ZKB4)
  [[Fe-S] cluster scaffold protein carrying a second [4Fe-4S](2+) cluster] + N(6)-octanoyl-L-lysyl-[protein] + 2 oxidized [2Fe-2S]-[ferredoxin] + 2 S-adenosyl-L-methionine + 4 H(+) = [[Fe-S] cluster scaffold protein] + N(6)-[(R)-dihydrolipoyl]-L-lysyl-[protein] + 4 Fe(3+) + 2 hydrogen sulfide + 2 5'-deoxyadenosine + 2 L-methionine + 2 reduced [2Fe-2S]-[ferredoxin] [RHEA:16585]

Pathway: protein lipoylation via endogenous pathway (protein modification) in Clohesyomyces aquaticus.
